# Monobactam biosynthesis - Lacimicrobium alkaliphilum
KEGG pathway lal00261
Organism: Lacimicrobium alkaliphilum (Prokaryotes > Bacteria > other Gammaproteobacteria > Lacimicrobium)
Projected from a reference pathway through KEGG orthologs, so not all of it need apply to this organism.
Class: Metabolism > Biosynthesis of other secondary metabolites

[Reactions]
L-Aspartate => 4-Phospho-L-aspartate. ATP + L-Aspartate <=> ADP + 4-Phospho-L-aspartate (R00480, EC 2.7.2.4). Catalysed by aspartate kinase: AT746_19485; bifunctional aspartokinase / homoserine dehydrogenase 1: thrA (AT746_15950).
Sulfate => Adenylyl sulfate. ATP + Sulfate <=> Diphosphate + Adenylyl sulfate (R00529, EC 2.7.7.4). Catalysed by sulfate adenylyltransferase subunit 1: AT746_05220; sulfate adenylyltransferase subunit 2: AT746_05235.
Pyruvate + L-Aspartate 4-semialdehyde => (2S,4S)-4-Hydroxy-2,3,4,5-tetrahydrodipicolinate. L-Aspartate 4-semialdehyde + Pyruvate <=> (2S,4S)-4-Hydroxy-2,3,4,5-tetrahydrodipicolinate + H2O (R10147, EC 4.3.3.7). Catalysed by 4-hydroxy-tetrahydrodipicolinate synthase: AT746_09365.
(2S,4S)-4-Hydroxy-2,3,4,5-tetrahydrodipicolinate => 2,3,4,5-Tetrahydrodipicolinate. 2,3,4,5-Tetrahydrodipicolinate + NAD+ + H2O <=> (2S,4S)-4-Hydroxy-2,3,4,5-tetrahydrodipicolinate + NADH + H+ (R04198, EC 1.17.1.8). Catalysed by 4-hydroxy-tetrahydrodipicolinate reductase: AT746_07840.
(2S,4S)-4-Hydroxy-2,3,4,5-tetrahydrodipicolinate => 2,3,4,5-Tetrahydrodipicolinate. 2,3,4,5-Tetrahydrodipicolinate + NADP+ + H2O <=> (2S,4S)-4-Hydroxy-2,3,4,5-tetrahydrodipicolinate + NADPH + H+ (R04199, EC 1.17.1.8). Catalysed by 4-hydroxy-tetrahydrodipicolinate reductase: AT746_07840.

[Other genes on the map]
AT746_05145: aspartate-semialdehyde dehydrogenase [K00133; EC 1.2.1.11]
